Organism: Solanum lycopersicum
Source: MapMan bin assignment (PLAZA 5.0)

Genes assigned to this bin (2):
- LOC101246533 (dihydroxy-acid dehydratase, chloroplastic)
- LOC101264707 (dihydroxy-acid dehydratase-like)

MapMan bin: Amino acid metabolism > biosynthesis > pyruvate family > pyruvate-derived amino acids > dihydroxy-acid dehydratase
Identifier: 4.1.3.2.3
Parent bin: Amino acid metabolism > biosynthesis > pyruvate family > pyruvate-derived amino acids
